MapMan bin: Coenzyme metabolism > tetrapyrrol biosynthesis > 5-aminolevulinic acid formation > glutamyl-tRNA reductase
Species: Oryza sativa ssp. japonica
Database: MapMan bin assignment (PLAZA 5.0)
Identifier: 7.12.1.2
Parent bin: Coenzyme metabolism > tetrapyrrol biosynthesis > 5-aminolevulinic acid formation

Genes assigned to this bin (1):
- LOC4349044 (glutamyl-tRNA reductase, chloroplastic-like)
